EMBL GEMs Caballeronia glathei DSM 50014: Murein Recycling
Organism: Caballeronia glathei DSM 50014
32 reactions and 27 genes.
The model file names no subsystems; reactions are grouped by the subsystem or pathway that their identifiers have in BiGG, VMH, KEGG or MetaCyc, so a group may be only a fragment of its pathway.

1. D-alanine-D-alanine dipeptidase, EC 3.4.13.22
   D-Alanyl-D-alanine + H2O -> 2 D-Alanine  (cytosol)
   Genes: WP_035933252.1

2. Murein D,D-endopeptidase (murein5px4p) (periplasm)
   H2O + Two disacharide linked murein units, pentapeptide crosslinked tetrapeptide (A2pm->D-ala) (middle of chain) -> Two linked disacharide pentapeptide and tetrapeptide murein units (uncrosslinked, middle of chain)  (periplasm)
   Genes: WP_081868198.1

3. Murein D,D-endopeptidase (murein4px4px4p) (periplasm)
   H2O + Three disacharide linked murein units (tetrapeptide crosslinked tetrapeptide (A2pm->D-ala) & tetrapeptide corsslinked tetrapeptide (A2pm->D-ala)) (middle of chain) -> Three disacharide linked murein units (tetrapeptide crosslinked tetrapeptide (A2pm->D-ala), one uncrosslinked tetrapaptide) (middle of chain)  (periplasm)
   Genes: WP_081868198.1

4. Murein lytic transglycosylase (murein4px4p4p) (periplasm)
   Three disacharide linked murein units (tetrapeptide crosslinked tetrapeptide (A2pm->D-ala), one uncrosslinked tetrapaptide) (middle of chain) -> N-Acetyl-D-glucosamine(anhydrous)N-Acetylmuramyl-tetrapeptide + Two disacharide linked murein units, tetrapeptide corsslinked tetrapeptide (A2pm->D-ala) (middle of chain)  (periplasm)
   Genes: WP_035924948.1 or WP_035925583.1 or WP_035931153.1 or WP_035936095.1 or WP_035939457.1

5. N-Acetyl-D-glucosamine(anhydrous)N-Acetylmuramyl-tetrapeptide amidase (periplasm)
   N-Acetyl-D-glucosamine(anhydrous)N-Acetylmuramyl-tetrapeptide + H2O -> L-alanine-D-glutamate-meso-2,6-diaminoheptanedioate-D-alanine + N-Acetyl-D-glucosamine(anhydrous)N-Acetylmuramic acid  (periplasm)
   Genes: WP_035941002.1

6. Tetrapeptide (LalaDgluMdapDala) transport via ABC system (periplasm)
   ATP [cytosol] + H2O [cytosol] + L-alanine-D-glutamate-meso-2,6-diaminoheptanedioate-D-alanine [periplasm] -> L-alanine-D-glutamate-meso-2,6-diaminoheptanedioate-D-alanine [cytosol] + ADP [cytosol] + H+ [cytosol] + Phosphate [cytosol]
   Genes: WP_035932257.1 and WP_035932259.1 and WP_035932261.1 and WP_051672349.1 and WP_081868005.1

7. Tetrapeptide L,D-carboxypeptidase
   L-alanine-D-glutamate-meso-2,6-diaminoheptanedioate-D-alanine + H2O -> L-alanine-D-glutamate-meso-2,6-diaminoheptanedioate + D-Alanine  (cytosol)
   Genes: WP_035933236.1

8. UDP-N-acetylmuramate:L-alanyl-gamma-D-glutamyl-meso-diaminopimelate ligase
   L-alanine-D-glutamate-meso-2,6-diaminoheptanedioate + ATP + UDP-N-acetylmuramate -> ADP + H+ + Phosphate + UDP-N-acetylmuramoyl-L-alanyl-D-gamma-glutamyl-meso-2,6-diaminopimelate  (cytosol)
   Genes: WP_035927566.1

9. UDP-N-acetylmuramate:L-alanyl-gamma-D-glutamyl-meso-diaminopimelate-D-alanine ligase
   L-alanine-D-glutamate-meso-2,6-diaminoheptanedioate-D-alanine + ATP + UDP-N-acetylmuramate -> ADP + H+ + Phosphate + UDP-N-acetylmuramoyl-L-alanyl-D-gamma-glutamyl-meso-2,6-diaminopimelate-D-alanine  (cytosol)
   Genes: WP_035927566.1

10. UDP-N-acetylmuramoyl-L-alanyl-D-gamma-glutamyl-meso-2,6-diaminopimelate-D-alanine L,D-carboxypeptidase
   H2O + UDP-N-acetylmuramoyl-L-alanyl-D-gamma-glutamyl-meso-2,6-diaminopimelate-D-alanine -> D-Alanine + UDP-N-acetylmuramoyl-L-alanyl-D-gamma-glutamyl-meso-2,6-diaminopimelate  (cytosol)
   Genes: WP_035933236.1

11. GlcNAc-anhMurNAc transport in via proton symport (periplasm)
   N-Acetyl-D-glucosamine(anhydrous)N-Acetylmuramic acid [periplasm] + H+ [periplasm] -> N-Acetyl-D-glucosamine(anhydrous)N-Acetylmuramic acid [cytosol] + H+ [cytosol]
   Genes: WP_035933627.1

12. N-Acetyl-D-glucosamine(anhydrous)N-Acetylmuramyl beta -1,4-N-acetylglucosaminidase
   N-Acetyl-D-glucosamine(anhydrous)N-Acetylmuramic acid + H2O -> N-Acetyl-D-glucosamine + 1,6-anhydrous-N-Acetylmuramate  (cytosol)
   Genes: WP_035925383.1 or WP_035939347.1

13. N-acetylglucosamine kinase, EC 2.7.1.59
   N-Acetyl-D-glucosamine + ATP -> N-Acetyl-D-glucosamine 6-phosphate + ADP + H+  (cytosol)
   Genes: WP_035929936.1 or WP_051672403.1

14. 1,6-anhydrous-N-Acetylmuramate kinase
   1,6-anhydrous-N-Acetylmuramate + ATP + H2O -> N-acetylmuramate 6-phosphate + ADP + H+  (cytosol)
   Genes: WP_035941183.1

15. GlcNAc-anhMurNAc tetrapeptide transport in via proton symport (periplasm)
   N-Acetyl-D-glucosamine(anhydrous)N-Acetylmuramyl-tetrapeptide [periplasm] + H+ [periplasm] -> N-Acetyl-D-glucosamine(anhydrous)N-Acetylmuramyl-tetrapeptide [cytosol] + H+ [cytosol]
   Genes: WP_035933627.1

16. N-Acetyl-D-glucosamine(anhydrous)N-Acetylmuramyl-tetrapeptide amidase
   N-Acetyl-D-glucosamine(anhydrous)N-Acetylmuramyl-tetrapeptide + H2O -> L-alanine-D-glutamate-meso-2,6-diaminoheptanedioate-D-alanine + N-Acetyl-D-glucosamine(anhydrous)N-Acetylmuramic acid  (cytosol)
   Genes: WP_035927534.1

17. N-Acetyl-D-glucosamine(anhydrous)N-Acetylmuramyl-tetrapeptide L,D-carboxypeptidase
   N-Acetyl-D-glucosamine(anhydrous)N-Acetylmuramyl-tetrapeptide + H2O -> D-Alanine + N-Acetyl-D-glucosamine(anhydrous)N-Acetylmuramyl-tripeptide  (cytosol)
   Genes: WP_035933236.1

18. N-Acetyl-D-glucosamine(anhydrous)N-Acetylmuramyl-tripeptide amidase
   N-Acetyl-D-glucosamine(anhydrous)N-Acetylmuramyl-tripeptide + H2O -> L-alanine-D-glutamate-meso-2,6-diaminoheptanedioate + N-Acetyl-D-glucosamine(anhydrous)N-Acetylmuramic acid  (cytosol)
   Genes: WP_035927534.1

19. N-Acetyl-D-glucosamine(anhydrous)N-Acetylmuramyl-tripeptide beta -1,4-N-acetylglucosaminidase
   N-Acetyl-D-glucosamine(anhydrous)N-Acetylmuramyl-tripeptide + H2O -> N-Acetyl-D-glucosamine + 1,6-anhydrous-N-Acetylmuramyl-tripeptide  (cytosol)
   Genes: WP_035925383.1 or WP_035939347.1

20. Anhydrous-N-Acetylmuramyl-tripeptide amidase
   1,6-anhydrous-N-Acetylmuramyl-tripeptide + H2O -> L-alanine-D-glutamate-meso-2,6-diaminoheptanedioate + 1,6-anhydrous-N-Acetylmuramate  (cytosol)
   Genes: WP_035927534.1

21. N-Acetyl-D-glucosamine(anhydrous)N-Acetylmuramyl-tetrapeptide beta -1,4-N-acetylglucosaminidase
   N-Acetyl-D-glucosamine(anhydrous)N-Acetylmuramyl-tetrapeptide + H2O -> N-Acetyl-D-glucosamine + 1,6-anhydrous-N-Acetylmuramyl-tetrapeptide  (cytosol)
   Genes: WP_035925383.1 or WP_035939347.1

22. Anhydrous-N-Acetylmuramyl-tetrapeptide amidase
   1,6-anhydrous-N-Acetylmuramyl-tetrapeptide + H2O -> L-alanine-D-glutamate-meso-2,6-diaminoheptanedioate-D-alanine + 1,6-anhydrous-N-Acetylmuramate  (cytosol)
   Genes: WP_035927534.1

23. Anhydrous-N-Acetylmuramyl-tetrapeptide L,D-carboxypeptidase
   1,6-anhydrous-N-Acetylmuramyl-tetrapeptide + H2O -> D-Alanine + 1,6-anhydrous-N-Acetylmuramyl-tripeptide  (cytosol)
   Genes: WP_035933236.1

24. Murein D,D-endopeptidase (murein4px4p) (periplasm)
   H2O + Two disacharide linked murein units, tetrapeptide corsslinked tetrapeptide (A2pm->D-ala) (middle of chain) -> Two linked disacharide tetrapeptide murein units (uncrosslinked, middle of chain)  (periplasm)
   Genes: WP_081868198.1

25. Murein lytic transglycosylase (murein4p4p) (periplasm)
   Two linked disacharide tetrapeptide murein units (uncrosslinked, middle of chain) -> 2 N-Acetyl-D-glucosamine(anhydrous)N-Acetylmuramyl-tetrapeptide  (periplasm)
   Genes: WP_035924948.1 or WP_035925583.1 or WP_035931153.1 or WP_035936095.1 or WP_035939457.1

26. Murein L,D-endopeptidase (murein3px3p) (periplasm)
   H2O + Two disacharide linked murein units, tripeptide crosslinked tripeptide (A2pm->A2pm) (middle of chain) -> Two linked disacharide tripeptide murein units (uncrosslinked, middle of chain)  (periplasm)
   Genes: WP_035925429.1 or WP_035928106.1 or WP_035940342.1 or WP_063740948.1

27. Murein lytic transglycosylase (murein3p3p) (periplasm)
   Two linked disacharide tripeptide murein units (uncrosslinked, middle of chain) -> 2 N-Acetyl-D-glucosamine(anhydrous)N-Acetylmuramyl-tripeptide  (periplasm)
   Genes: WP_035924948.1 or WP_035925583.1 or WP_035931153.1 or WP_035936095.1 or WP_035939457.1

28. N-Acetyl-D-glucosamine(anhydrous)N-Acetylmuramyl-tripeptide amidase (periplasm)
   N-Acetyl-D-glucosamine(anhydrous)N-Acetylmuramyl-tripeptide + H2O -> L-alanine-D-glutamate-meso-2,6-diaminoheptanedioate + N-Acetyl-D-glucosamine(anhydrous)N-Acetylmuramic acid  (periplasm)
   Genes: WP_035941002.1

29. Tripeptide (LalaDgluMdap) transport via ABC system (periplasm)
   ATP [cytosol] + H2O [cytosol] + L-alanine-D-glutamate-meso-2,6-diaminoheptanedioate [periplasm] -> L-alanine-D-glutamate-meso-2,6-diaminoheptanedioate [cytosol] + ADP [cytosol] + H+ [cytosol] + Phosphate [cytosol]
   Genes: WP_035926547.1 and WP_035932257.1 and WP_035932259.1 and WP_035932261.1 and WP_051672349.1

30. GlcNAc-anhMurNAc tripeptide transport in via proton symport (periplasm)
   N-Acetyl-D-glucosamine(anhydrous)N-Acetylmuramyl-tripeptide [periplasm] + H+ [periplasm] -> N-Acetyl-D-glucosamine(anhydrous)N-Acetylmuramyl-tripeptide [cytosol] + H+ [cytosol]
   Genes: WP_035933627.1

31. Murein L,D-endopeptidase (murein5px3p) (periplasm)
   H2O + Two disacharide linked murein units, pentapeptide corsslinked tripeptide (A2pm->A2pm) (middle of chain) -> Two linked disacharide pentapeptide and tripeptide murein units (uncrosslinked, middle of chain)  (periplasm)
   Genes: WP_035925429.1 or WP_035928106.1 or WP_035940342.1 or WP_063740948.1

32. Murein lytic transglycosylase (murein4p3p) (periplasm)
   Two linked disacharide tetrapeptide and tripeptide murein units (uncrosslinked, middle of chain) -> N-Acetyl-D-glucosamine(anhydrous)N-Acetylmuramyl-tripeptide + N-Acetyl-D-glucosamine(anhydrous)N-Acetylmuramyl-tetrapeptide  (periplasm)
   Genes: WP_035924948.1 or WP_035925583.1 or WP_035931153.1 or WP_035936095.1 or WP_035939457.1

Genes: WP_035926547.1, WP_035932257.1, WP_035932259.1, WP_035932261.1, WP_051672349.1, WP_035933236.1, WP_081868005.1, WP_035929936.1, WP_051672403.1, WP_035927534.1, WP_035941002.1, WP_035925383.1, WP_035939347.1, WP_035933627.1, WP_035933252.1, WP_035941183.1, WP_081868198.1, WP_035925429.1, WP_035928106.1, WP_035940342.1, WP_063740948.1, WP_035924948.1, WP_035925583.1, WP_035931153.1, WP_035936095.1, WP_035939457.1, WP_035927566.1